Selenocysteinyl-tRNA(Sec) biosynthesis in Microlunatus parietis

Class: Aminoacyl-tRNA biosynthesis. Proteins placed by automatic annotation (unreviewed entries).

Sub-pathway: L-seryl-tRNA(Sec) from L-serine and tRNA(Sec)
Step 1 of 1: serine--tRNA ligase (EC 6.1.1.11). Genes: serS (BKA15_003281, A0A7Y9I856)
  tRNA(Ser) + L-serine + ATP = L-seryl-tRNA(Ser) + AMP + diphosphate + H(+) [RHEA:12292]
  tRNA(Sec) + L-serine + ATP = L-seryl-tRNA(Sec) + AMP + diphosphate + H(+) [RHEA:42580]
